A KEGG organism pathway
Organism: Megalodesulfovibrio gigas (Prokaryotes > Bacteria > Thermodesulfobacteriota > Megalodesulfovibrio)
The steps and any description are KEGG's general ones. This genome's genes are matched to them by orthology.

## Reaction sequence 1
1. L-Aspartate => 4-Phospho-L-aspartate. ATP + L-Aspartate <=> ADP + 4-Phospho-L-aspartate (R00480, EC 2.7.2.4). Catalysed by aspartate kinase: DGI_2502.
2. 4-Phospho-L-aspartate => L-Aspartate 4-semialdehyde. L-Aspartate 4-semialdehyde + Orthophosphate + NADP+ <=> 4-Phospho-L-aspartate + NADPH + H+ (R02291, EC 1.2.1.11). Catalysed by aspartate-semialdehyde dehydrogenase: DGI_0412.
3. L-Aspartate 4-semialdehyde => (2S,4S)-4-Hydroxy-2,3,4,5-tetrahydrodipicolinate. L-Aspartate 4-semialdehyde + Pyruvate <=> (2S,4S)-4-Hydroxy-2,3,4,5-tetrahydrodipicolinate + H2O (R10147, EC 4.3.3.7). Catalysed by 4-hydroxy-tetrahydrodipicolinate synthase: DGI_2763.
4. (2S,4S)-4-Hydroxy-2,3,4,5-tetrahydrodipicolinate => 2,3,4,5-Tetrahydrodipicolinate. 2,3,4,5-Tetrahydrodipicolinate + NAD+ + H2O <=> (2S,4S)-4-Hydroxy-2,3,4,5-tetrahydrodipicolinate + NADH + H+ (R04198, EC 1.17.1.8). Catalysed by 4-hydroxy-tetrahydrodipicolinate reductase: DGI_2788. Alternatively: 2,3,4,5-Tetrahydrodipicolinate + NADP+ + H2O <=> (2S,4S)-4-Hydroxy-2,3,4,5-tetrahydrodipicolinate + NADPH + H+ (R04199, EC 1.17.1.8). Catalysed by 4-hydroxy-tetrahydrodipicolinate reductase: DGI_2788.
5. 2,3,4,5-Tetrahydrodipicolinate <=> LL-2,6-Diaminoheptanedioate. LL-2,6-Diaminoheptanedioate + 2-Oxoglutarate <=> 2,3,4,5-Tetrahydrodipicolinate + L-Glutamate + H2O (R07613, EC 2.6.1.83). Catalysed by LL-diaminopimelate aminotransferase: DGI_2278.
6. LL-2,6-Diaminoheptanedioate <=> meso-2,6-Diaminoheptanedioate (R02735, EC 5.1.1.7). Catalysed by diaminopimelate epimerase: DGI_2761.
7. meso-2,6-Diaminoheptanedioate => L-Lysine. meso-2,6-Diaminoheptanedioate <=> L-Lysine + CO2 (R00451, EC 4.1.1.20). Catalysed by diaminopimelate decarboxylase: DGI_1720.

## Reaction sequence 2 (genes listed for only part of it)
1. L-Aspartate => 4-Phospho-L-aspartate. Reaction R00480 (DGI_2502), as in step 1 of reaction sequence 1.
2. 4-Phospho-L-aspartate => L-Aspartate 4-semialdehyde. Reaction R02291 (DGI_0412), as in step 2 of reaction sequence 1.
3. L-Aspartate 4-semialdehyde => (2S,4S)-4-Hydroxy-2,3,4,5-tetrahydrodipicolinate. Reaction R10147 (DGI_2763), as in step 3 of reaction sequence 1.
4. (2S,4S)-4-Hydroxy-2,3,4,5-tetrahydrodipicolinate => 2,3,4,5-Tetrahydrodipicolinate. Reaction R04198 (DGI_2788), as in step 4 of reaction sequence 1. Alternatively: Reaction R04199 (DGI_2788), as in step 4 of reaction sequence 1.
5. 2,3,4,5-Tetrahydrodipicolinate => N-Succinyl-2-L-amino-6-oxoheptanedioate. Reaction R04365. No gene is listed for this step.
6. N-Succinyl-2-L-amino-6-oxoheptanedioate <=> N-Succinyl-LL-2,6-diaminoheptanedioate. N-Succinyl-LL-2,6-diaminoheptanedioate + 2-Oxoglutarate <=> N-Succinyl-2-L-amino-6-oxoheptanedioate + L-Glutamate (R04475, EC 2.6.1.17). Catalysed by acetylornithine/N-succinyldiaminopimelate aminotransferase: DGI_2155.
7. N-Succinyl-LL-2,6-diaminoheptanedioate => LL-2,6-Diaminoheptanedioate. N-Succinyl-LL-2,6-diaminoheptanedioate + H2O <=> Succinate + LL-2,6-Diaminoheptanedioate (R02734, EC 3.5.1.18). Catalysed by succinyl-diaminopimelate desuccinylase: DGI_2750.
8. LL-2,6-Diaminoheptanedioate <=> meso-2,6-Diaminoheptanedioate. Reaction R02735 (DGI_2761), as in step 6 of reaction sequence 1.
9. meso-2,6-Diaminoheptanedioate => L-Lysine. Reaction R00451 (DGI_1720), as in step 7 of reaction sequence 1.

## Further reactions
  2-Oxoadipate <=> L-2-Aminoadipate. L-2-Aminoadipate + 2-Oxoglutarate <=> 2-Oxoadipate + L-Glutamate (R01939, EC 2.6.1.39). Catalysed by 2-aminoadipate transaminase: DGI_0605.
  meso-2,6-Diaminoheptanedioate => UDP-N-acetylmuramoyl-L-alanyl-gamma-D-glutamyl-meso-2,6-diaminopimelate. ATP + UDP-N-acetylmuramoyl-L-alanyl-D-glutamate + meso-2,6-Diaminoheptanedioate <=> ADP + Orthophosphate + UDP-N-acetylmuramoyl-L-alanyl-gamma-D-glutamyl-meso-2,6-diaminopimelate (R02788, EC 6.3.2.13). Catalysed by UDP-N-acetylmuramoyl-L-alanyl-D-glutamate--2,6-diaminopimelate ligase: DGI_0350.
  UDP-N-acetylmuramoyl-L-alanyl-gamma-D-glutamyl-meso-2,6-diaminopimelate => UDP-N-acetylmuramoyl-L-alanyl-D-glutamyl-6-carboxy-L-lysyl-D-alanyl-D-alanine. ATP + UDP-N-acetylmuramoyl-L-alanyl-gamma-D-glutamyl-meso-2,6-diaminopimelate + D-Alanyl-D-alanine <=> ADP + Orthophosphate + UDP-N-acetylmuramoyl-L-alanyl-D-glutamyl-6-carboxy-L-lysyl-D-alanyl-D-alanine (R04617, EC 6.3.2.10). Catalysed by UDP-N-acetylmuramoyl-tripeptide--D-alanyl-D-alanine ligase: DGI_0349.
  L-Homoserine <=> L-Aspartate 4-semialdehyde. L-Homoserine + NAD+ <=> L-Aspartate 4-semialdehyde + NADH + H+ (R01773, EC 1.1.1.3). Catalysed by homoserine dehydrogenase: DGI_2696.
  L-Homoserine <=> L-Aspartate 4-semialdehyde. L-Homoserine + NADP+ <=> L-Aspartate 4-semialdehyde + NADPH + H+ (R01775, EC 1.1.1.3). Catalysed by homoserine dehydrogenase: DGI_2696.

Name of this pathway: Lysine biosynthesis - Megalodesulfovibrio gigas
KEGG pathway dgg00300
Class: Metabolism > Amino acid metabolism

## Modules complete in this genome
  Lysine biosynthesis, DAP aminotransferase pathway, aspartate => lysine (M00527)
